Pyruvate metabolism - Nonlabens sp. MB-3u-79
KEGG pathway nob00620
Organism: Nonlabens sp. MB-3u-79 (Prokaryotes > Bacteria > Bacteroidota > Nonlabens)
Derived from the reference map by orthology, which does not show that the pathway is active here.
Class: Metabolism > Carbohydrate metabolism

[Pyruvate oxidation, pyruvate => acetyl-CoA (module M00307, complete in this genome)]
1) Pyruvate + Thiamin diphosphate => 2-(alpha-Hydroxyethyl)thiamine diphosphate. Pyruvate + Thiamin diphosphate <=> 2-(alpha-Hydroxyethyl)thiamine diphosphate + CO2 (R00014, EC 1.2.4.1). Catalysed by pyruvate dehydrogenase E1 component subunit alpha: pdhA (CW736_02205); pyruvate dehydrogenase E1 component subunit beta: CW736_06280.
2) 2-(alpha-Hydroxyethyl)thiamine diphosphate + Enzyme N6-(lipoyl)lysine <=> [Dihydrolipoyllysine-residue acetyltransferase] S-acetyldihydrolipoyllysine + Thiamin diphosphate (R03270, EC 1.2.4.1). Catalysed by pyruvate dehydrogenase E1 component subunit alpha: pdhA; pyruvate dehydrogenase E1 component subunit beta: CW736_06280.
3) [Dihydrolipoyllysine-residue acetyltransferase] S-acetyldihydrolipoyllysine <=> Acetyl-CoA + Enzyme N6-(dihydrolipoyl)lysine. Acetyl-CoA + Enzyme N6-(dihydrolipoyl)lysine <=> CoA + [Dihydrolipoyllysine-residue acetyltransferase] S-acetyldihydrolipoyllysine (R02569, EC 2.3.1.12). Catalysed by pyruvate dehydrogenase E2 component (dihydrolipoyllysine-residue acetyltransferase): CW736_02200.
  Alternative to steps 1-3: Pyruvate => Acetyl-CoA. Pyruvate + CoA + NAD+ <=> Acetyl-CoA + CO2 + NADH + H+ (R00209, EC 1.2.1.104). Catalysed by pyruvate dehydrogenase E1 component subunit alpha: pdhA; pyruvate dehydrogenase E1 component subunit beta: CW736_06280; dihydrolipoyl dehydrogenase: lpdA (CW736_09120), lpdA (CW736_01050); pyruvate dehydrogenase E2 component (dihydrolipoyllysine-residue acetyltransferase): CW736_02200.
4) Enzyme N6-(dihydrolipoyl)lysine <=> Enzyme N6-(lipoyl)lysine. Enzyme N6-(dihydrolipoyl)lysine + NAD+ <=> Enzyme N6-(lipoyl)lysine + NADH + H+ (R07618, EC 1.8.1.4). Catalysed by dihydrolipoyl dehydrogenase: lpdA.

[Phosphate acetyltransferase-acetate kinase pathway, acetyl-CoA => acetate (module M00579, complete in this genome)]
1) Acetyl-CoA <=> Acetyl phosphate. Acetyl-CoA + Orthophosphate <=> CoA + Acetyl phosphate (R00230, EC 2.3.1.8). Catalysed by phosphate acetyltransferase: CW736_08450.
2) Acetyl phosphate <=> Acetate. ATP + Acetate <=> ADP + Acetyl phosphate (R00315, EC 2.7.2.1). Catalysed by acetate kinase: CW736_08455.

[CAM (Crassulacean acid metabolism), dark (module M00168, complete in this genome)]
1) Phosphoenolpyruvate + CO2 => Oxaloacetate. Orthophosphate + Oxaloacetate <=> H2O + Phosphoenolpyruvate + CO2 (R00345, EC 4.1.1.31). Catalysed by phosphoenolpyruvate carboxylase: CW736_10850.
2) Oxaloacetate <=> (S)-Malate. (S)-Malate + NAD+ <=> Oxaloacetate + NADH + H+ (R00342, EC 1.1.1.37). Catalysed by malate dehydrogenase: mdh (CW736_01355).

[Further reactions]
  (S)-Malate <=> Pyruvate + CO2. (S)-Malate + NADP+ <=> Pyruvate + CO2 + NADPH + H+ (R00216, EC 1.1.1.40). Catalysed by malate dehydrogenase (oxaloacetate-decarboxylating)(NADP+): CW736_02990.
  Pyruvate <=> Phosphoenolpyruvate. ATP + Pyruvate + H2O <=> AMP + Phosphoenolpyruvate + Orthophosphate (R00199, EC 2.7.9.2). Catalysed by pyruvate, water dikinase: CW736_12065.
  Phosphoenolpyruvate => Pyruvate. ATP + Pyruvate <=> ADP + Phosphoenolpyruvate (R00200, EC 2.7.1.40). Catalysed by pyruvate kinase: pyk (CW736_04895).
  Acetate <=> Acetyl adenylate. ATP + Acetate <=> Diphosphate + Acetyl adenylate (R00316, EC 6.2.1.1). Catalysed by acetyl-CoA synthetase: acs (CW736_01565).
  Acetyl adenylate <=> Acetyl-CoA. Acetyl adenylate + CoA <=> AMP + Acetyl-CoA (R00236, EC 6.2.1.1). Catalysed by acetyl-CoA synthetase: acs.
  Acetyl-CoA => Acetoacetyl-CoA. 2 Acetyl-CoA <=> CoA + Acetoacetyl-CoA (R00238, EC 2.3.1.9). Catalysed by acetyl-CoA C-acetyltransferase: CW736_09565.
  Acetyl-CoA => Malonyl-CoA. ATP + Acetyl-CoA + HCO3- <=> ADP + Orthophosphate + Malonyl-CoA (R00742, EC 6.4.1.2). Catalysed by acetyl-CoA carboxylase, biotin carboxylase subunit: accC (CW736_05145); acetyl-CoA carboxylase carboxyl transferase subunit alpha: CW736_08280; acetyl-CoA carboxylase carboxyl transferase subunit beta: accD (CW736_06380); acetyl-CoA carboxylase biotin carboxyl carrier protein: accB (CW736_05140).
  (R)-Lactate <=> Pyruvate. (R)-Lactate + NAD+ <=> Pyruvate + NADH + H+ (R00704, EC 1.1.1.28). Catalysed by D-lactate dehydrogenase: CW736_13070.
  Oxaloacetate <=> Phosphoenolpyruvate. ATP + Oxaloacetate <=> ADP + Phosphoenolpyruvate + CO2 (R00341, EC 4.1.1.49). Catalysed by phosphoenolpyruvate carboxykinase (ATP): pckA (CW736_02930).
  Phosphoenolpyruvate => Pyruvate. Nucleoside triphosphate + Pyruvate <=> NDP + Phosphoenolpyruvate (R02320, EC 2.7.1.40). Catalysed by pyruvate kinase: pyk.
  (S)-Malate <=> Fumarate. (S)-Malate <=> Fumarate + H2O (R01082, EC 4.2.1.2). Catalysed by fumarate hydratase, class II: fumC (CW736_10195).
  Ethanol <=> Acetaldehyde. Ethanol + NADP+ <=> Acetaldehyde + NADPH + H+ (R00746, EC 1.1.1.2). Catalysed by alcohol dehydrogenase (NADP+): CW736_01080; alcohol dehydrogenase (NADP+): CW736_12300.
  Acetaldehyde <=> Acetate. Acetaldehyde + NAD+ + H2O <=> Acetate + NADH + H+ (R00710, EC 1.2.1.3). Catalysed by aldehyde dehydrogenase (NAD+): CW736_10690.
  (R)-S-Lactoylglutathione => (R)-Lactate. (R)-S-Lactoylglutathione + H2O <=> Glutathione + (R)-Lactate (R01736, EC 3.1.2.6). Catalysed by hydroxyacylglutathione hydrolase: CW736_08550, CW736_07935.

[Compounds on the reference map, across all species]
Pyruvate; Acetyl-CoA; Acetate; Oxaloacetate; Succinate; Formate; Thiamin diphosphate; Phosphoenolpyruvate; Malonyl-CoA; Acetaldehyde; Fumarate; (S)-Malate; (S)-Lactate; Acetyl phosphate; (R)-Lactate; Acetoacetyl-CoA; (S)-Lactaldehyde; Ethanol; Methylglyoxal; (R)-Lactaldehyde; (R)-2-Hydroxybutane-1,2,4-tricarboxylate; (R)-2-Ethylmalate; alpha-Isopropylmalate; Acetylenedicarboxylate; (R)-S-Lactoylglutathione; 2-Hydroxyethylenedicarboxylate; 2-(alpha-Hydroxyethyl)thiamine diphosphate; Acetyl adenylate; 2-Propylmalate; Enzyme N6-(lipoyl)lysine; Enzyme N6-(dihydrolipoyl)lysine; [Dihydrolipoyllysine-residue acetyltransferase] S-acetyldihydrolipoyllysine

[Modules complete in this genome]
  Phosphate acetyltransferase-acetate kinase pathway, acetyl-CoA => acetate (M00579)
  CAM (Crassulacean acid metabolism), dark (M00168)
  Pyruvate oxidation, pyruvate => acetyl-CoA (M00307)

[Related pathways]
  Glycolysis / Gluconeogenesis; Citrate cycle (TCA cycle); Fatty acid biosynthesis; Alanine, aspartate and glutamate metabolism; Glycine, serine and threonine metabolism; Valine, leucine and isoleucine biosynthesis; Lysine biosynthesis; Glyoxylate and dicarboxylate metabolism; Propanoate metabolism; Butanoate metabolism; Nicotinate and nicotinamide metabolism
